Pathway: Lysine degradation - Treponema pedis
KEGG pathway tped00310
Organism: Treponema pedis (Prokaryotes > Bacteria > Spirochaetota > Treponema)
Genes are placed on KEGG's reference pathway by orthology. The organism may not use every step.
Class: Metabolism > Amino acid metabolism

[Reactions]
- Enzyme N6-(dihydrolipoyl)lysine => Enzyme N6-(lipoyl)lysine. Enzyme N6-(dihydrolipoyl)lysine + NAD+ <=> Enzyme N6-(lipoyl)lysine + NADH + H+ (R07618, EC 1.8.1.4). Catalysed by dihydrolipoyl dehydrogenase: lpdA (TPE_1433).
- L-Lysine <=> (3S)-3,6-Diaminohexanoate (R00461, EC 5.4.3.2). Catalysed by lysine 2,3-aminomutase: kamA (TPE_0544).
- 4-Trimethylammoniobutanal => 4-Trimethylammoniobutanoate. 4-Trimethylammoniobutanal + NAD+ + H2O <=> 4-Trimethylammoniobutanoate + NADH + H+ (R03283, EC 1.2.1.3). Catalysed by aldehyde dehydrogenase (NAD+): TPE_1189.
